Organism: Pseudomonas agarici. Proteins placed by automatic annotation (unreviewed entries).

Other members. Genes: AWM79_06210 (A0A0X1SYK9), AWM79_10580 (A0A0X1T0X9)

Pathway: hopanoid biosynthesis (secondary metabolite biosynthesis) in Pseudomonas agarici.
